L-homocysteine biosynthesis in Billgrantia gudaonensis

Class: Amino-acid biosynthesis. Proteins placed by automatic annotation (unreviewed entries).

Sub-pathway: L-homocysteine from S-adenosyl-L-homocysteine
Step 1 of 1: adenosylhomocysteinase (EC 3.13.2.1). Genes: ahcY (SAMN04487954_11817, A0A1G9CIW0)
  S-adenosyl-L-homocysteine + H2O = L-homocysteine + adenosine [RHEA:21708]
